A KEGG organism pathway
Organism: Comamonas piscis (Prokaryotes > Bacteria > Betaproteobacteria > Comamonas)
The steps and any description are KEGG's general ones. This genome's genes are matched to them by orthology.
Only part of this genome's gene assignments is listed here.

Reactions:
- L-Tryptophan => L-Formylkynurenine. L-Tryptophan + Oxygen <=> L-Formylkynurenine (R00678, EC 1.13.11.11). Catalysed by tryptophan 2,3-dioxygenase: kynA (HS961_08535).
- 3-Hydroxy-L-kynurenine => 3-Hydroxyanthranilate. 3-Hydroxy-L-kynurenine + H2O <=> 3-Hydroxyanthranilate + L-Alanine (R02668, EC 3.7.1.3). Catalysed by kynureninase: kynU (HS961_08570).
- 3-Hydroxyanthranilate => Cinnavalininate. 2 3-Hydroxyanthranilate + 4 Oxygen <=> Cinnavalininate + 2 Superoxide + 2 Hydrogen peroxide + 2 H+ (R02670, EC 1.11.1.21). Catalysed by catalase-peroxidase: katG (HS961_15000).
- (Indol-3-yl)acetamide => Indole-3-acetate. (Indol-3-yl)acetamide + H2O <=> Indole-3-acetate + Ammonia (R03096, EC 3.5.1.4). Catalysed by amidase: HS961_02640, HS961_08740.
- L-Formylkynurenine => Formylanthranilate. L-Formylkynurenine + H2O <=> Formylanthranilate + L-Alanine (R03936, EC 3.7.1.3). Catalysed by kynureninase: kynU.
- L-Kynurenine => Anthranilate. L-Kynurenine + H2O <=> Anthranilate + L-Alanine (R00987, EC 3.7.1.3). Catalysed by kynureninase: kynU.
- 2-Oxoadipate => Glutaryl-CoA. 2-Oxoadipate + CoA + NAD+ <=> Glutaryl-CoA + CO2 + NADH + H+ (R01933, EC 1.2.1.-). Catalysed by dihydrolipoyl dehydrogenase: lpdA (HS961_13300), lpdA (HS961_14015); 2-oxoglutarate dehydrogenase E2 component (dihydrolipoamide succinyltransferase): odhB (HS961_13290).
- Acetoacetyl-CoA => Acetyl-CoA. 2 Acetyl-CoA <=> CoA + Acetoacetyl-CoA (R00238, EC 2.3.1.9). Catalysed by acetyl-CoA C-acetyltransferase: HS961_23435.

The pathway described above: Tryptophan metabolism - Comamonas piscis
KEGG pathway cpis00380
Class: Metabolism > Amino acid metabolism
